Organism: Zea mays
Source: MapMan bin assignment (PLAZA 5.0)

Genes assigned to this bin (1):
- LOC100273102 (uncharacterized LOC100273102)

MapMan bin: DNA damage response > base excision repair (BER) > formamidopyrimidine-DNA glycosylase (FPG1)
Identifier: 14.5.1
Parent bin: DNA damage response > base excision repair (BER)
